A KEGG organism pathway
Organism: Leucobacter rhizosphaerae (Prokaryotes > Bacteria > Actinomycetota > Leucobacter)
The steps and any description are KEGG's general ones. This genome's genes are matched to them by orthology.

Interactions and regulation (reference wiring, genes placed by orthology):
Orthophosphate is linked to the complex of pstB + pstA + pstC + MUN76_13280 [pstS] (relation type not given).
Orthophosphoric monoester is linked to the complex of MUN76_10635 [phnC] + phnE + phnD (relation type not given).
Lipopolysaccharide is linked to the complex of MUN76_12840 [wzt] + MUN76_12845 [wzm] (relation type not given).
Spermidine/Putrescine is linked to the complex of MUN76_00175 [potA]/MUN76_03240 [potA] + MUN76_00180 [potB]/MUN76_03245 [potB] + MUN76_00185 [potC]/MUN76_03250 [potC] + MUN76_00130 [potD]/MUN76_00170 [potD]/MUN76_03255 [potD] (relation type not given).
Thiamine is linked to the complex of MUN76_04950 [thiP] + MUN76_04955 [thiB] (relation type not given).
Fe3+ is linked to the complex of MUN76_13770 [afuC] + MUN76_13775 [afuB] + MUN76_13780 [afuA] (relation type not given).
Molybdate is linked to the complex of MUN76_00070 [modC] + MUN76_00075 [modB] + modA (relation type not given).
L-Cystine is linked to MUN76_07595 [tcyB] (relation type not given).
L-Glutamate is linked to the complex of MUN76_06585 [gluA] + MUN76_06570 [gluD] + MUN76_06575 [gluC] + MUN76_06580 [gluB] (relation type not given).
Mannopine is linked to the complex of MUN76_07690 [attB] + MUN76_05870 [attA2] (relation type not given).
Betaine/Choline/L-Proline is linked to the complex of MUN76_05500 [proV] + MUN76_05505 [proW] + MUN76_05510 [proX] (relation type not given).
Betaine/Choline/L-Proline is linked to the complex of MUN76_05435 [opuA] + MUN76_05425 [opuBD]/MUN76_05430 [opuBD] + MUN76_05420 [opuC] (relation type not given).
L-Valine/L-Leucine/L-Isoleucine is linked to the complex of MUN76_01860 [livF] group (MUN76_01860 [livF], MUN76_04525 [livF], MUN76_06380 [livF], MUN76_12340 [livF], MUN76_13490 [livF], MUN76_14275 [livF]) + MUN76_04520 [livG] group (MUN76_04520 [livG], MUN76_01865 [livG], MUN76_06385 [livG], MUN76_12335 [livG], MUN76_13495 [livG], MUN76_14270 [livG]) + MUN76_01870 [livM] group (MUN76_01870 [livM], MUN76_04520 [livG], MUN76_06370 [livM], MUN76_12330 [livM], MUN76_13480 [livM], MUN76_14285 [livM]) + MUN76_01875 [livH] group (MUN76_01875 [livH], MUN76_04515 [livH], MUN76_06375 [livH], MUN76_12345 [livH], MUN76_13485 [livH], MUN76_14280 [livH]) + MUN76_01855 [livK] group (MUN76_01855 [livK], MUN76_04510 [livK], MUN76_06395 [livK], MUN76_12325 [livK], MUN76_13500 [livK], MUN76_14265 [livK]) (relation type not given).
D-Methionine is linked to the complex of MUN76_02535 [metN] + MUN76_02540 [metI] + MUN76_02530 [metQ] (relation type not given).
Oligopeptide is linked to the complex of MUN76_07090 [oppF] group (MUN76_07090 [oppF], MUN76_10820 [oppF], MUN76_14115 [oppF], MUN76_07520 [oppF], MUN76_09015 [oppF], MUN76_10445 [oppF], MUN76_11180 [oppF]) + MUN76_07525 [oppD] group (MUN76_07090 [oppF], MUN76_07525 [oppD], MUN76_10820 [oppF], MUN76_14115 [oppF]) + MUN76_14110 [oppC] + MUN76_14105 [oppB] + MUN76_14100 [oppA] (relation type not given).
Glutathione is linked to MUN76_10430 [gsiC] (relation type not given).
Coelichelin/Fe-enterobactin is linked to the complex of MUN76_02275 [fagD]/MUN76_05685 [fagD] + MUN76_02280 [fepD]/MUN76_05680 [fepD] + MUN76_02285 [fepG]/MUN76_05675 [fepG] (relation type not given).
Adenosine/Inosine/Uridine is linked to the complex of MUN76_13885 [bmpA] + MUN76_13870 [nupC] + MUN76_13880 [nupA] + MUN76_13875 [nupB] (relation type not given).
Zinc cation/Manganese/Fe2+ is linked to the complex of MUN76_09345 [troB]/MUN76_11095 [troB] + MUN76_11105 [troD] + MUN76_11100 [troC] + MUN76_11090 [troA] (relation type not given).
AI-2/D-Ribose/D-Xylose is linked to the complex of MUN76_00285 [rbsA] group (MUN76_00285 [rbsA], MUN76_08155 [rbsA], MUN76_09120 [rbsA], MUN76_10755 [rbsA], MUN76_11885 [rbsA], MUN76_13955 [rbsA]) + MUN76_00275 [rbsC] group (MUN76_00275 [rbsC], MUN76_00280 [rbsC], MUN76_00330 [rbsC], MUN76_08145 [rbsC], MUN76_08150 [rbsC], MUN76_09130 [rbsC], MUN76_09215 [rbsC], MUN76_10520 [rbsC], MUN76_10760 [rbsC], MUN76_10765 [rbsC], MUN76_11890 [rbsC], MUN76_13950 [rbsC]) + MUN76_00270 [rbsB] group (MUN76_00270 [rbsB], MUN76_00325 [rbsB], MUN76_09125 [rbsB], MUN76_10530 [rbsB], MUN76_10750 [rbsB], MUN76_11880 [rbsB], MUN76_13960 [rbsB]) (relation type not given).
Biotin is linked to the complex of MUN76_11295 [bioN] + MUN76_11300 [bioM] + MUN76_11305 [bioY] (relation type not given).
D-Rhamnose is linked to the complex of MUN76_00235 [rhaT]/MUN76_10515 [rhaT] + MUN76_00245 [rhaQ] + MUN76_00240 [rhaP] + rhaS (relation type not given).
Biotin is linked to MUN76_11305 [bioY] (relation type not given).

Genes:
modA (MUN76_00080): molybdate ABC transporter substrate-binding protein [K02020]
MUN76_00075: ABC transporter permease [K02018]
MUN76_00070: ATP-binding cassette domain-containing protein [K02017; EC 7.3.2.5]
MUN76_13780: ABC transporter substrate-binding protein [K02012]
MUN76_13775: iron ABC transporter permease [K02011]
MUN76_13770: ABC transporter ATP-binding protein [K02010; EC 7.2.2.7]
MUN76_04955: thiamine ABC transporter substrate-binding protein [K02064]
MUN76_04950: iron ABC transporter permease [K02063]
MUN76_00130: spermidine/putrescine ABC transporter substrate-binding protein [K11069]
MUN76_00170: spermidine/putrescine ABC transporter substrate-binding protein [K11069]
MUN76_03255: extracellular solute-binding protein [K11069]
MUN76_00185: ABC transporter permease [K11070]
MUN76_03250: ABC transporter permease [K11070]
MUN76_00180: ABC transporter permease [K11071]
MUN76_03245: ABC transporter permease [K11071]
MUN76_00175: ABC transporter ATP-binding protein [K11072; EC 7.6.2.11]
MUN76_03240: ABC transporter ATP-binding protein [K11072; EC 7.6.2.11]
MUN76_07690: ABC transporter permease [K11078]
MUN76_05870: ABC transporter permease [K11079]
MUN76_05510: glycine betaine ABC transporter substrate-binding protein [K02002]
MUN76_05505: proline/glycine betaine ABC transporter permease [K02001]
MUN76_05500: glycine betaine/L-proline ABC transporter ATP-binding protein [K02000; EC 7.6.2.9]
MUN76_05420: ABC transporter substrate-binding protein [K05845]
MUN76_05425: ABC transporter permease subunit [K05846]
MUN76_05430: ABC transporter permease subunit [K05846]
MUN76_05435: ATP-binding cassette domain-containing protein [K05847; EC 7.6.2.9]
MUN76_13885: BMP family ABC transporter substrate-binding protein [K07335]
MUN76_13875: ABC transporter permease [K23535]
MUN76_13870: ABC transporter permease [K23536]
MUN76_13880: ABC transporter ATP-binding protein [K23537]
MUN76_00270: sugar ABC transporter substrate-binding protein [K10439]
MUN76_00325: ABC transporter substrate-binding protein [K10439]
MUN76_09125: substrate-binding domain-containing protein [K10439]
MUN76_10530: substrate-binding domain-containing protein [K10439]
MUN76_10750: substrate-binding domain-containing protein [K10439]
MUN76_11880: sugar ABC transporter substrate-binding protein [K10439]
MUN76_13960: sugar ABC transporter substrate-binding protein [K10439]
MUN76_00275: ABC transporter permease [K10440]
MUN76_00280: ABC transporter permease [K10440]
MUN76_00330: ABC transporter permease [K10440]
MUN76_08145: ABC transporter permease [K10440]
MUN76_08150: ABC transporter permease [K10440]
MUN76_09130: ABC transporter permease [K10440]
MUN76_09215: ABC transporter permease [K10440]
MUN76_10520: ABC transporter permease [K10440]
MUN76_10760: ABC transporter permease [K10440]
MUN76_10765: ABC transporter permease [K10440]
MUN76_11890: ABC transporter permease [K10440]
MUN76_13950: ABC transporter permease [K10440]
MUN76_00285: sugar ABC transporter ATP-binding protein [K10441; EC 7.5.2.7]
MUN76_08155: sugar ABC transporter ATP-binding protein [K10441; EC 7.5.2.7]
MUN76_09120: ATP-binding cassette domain-containing protein [K10441; EC 7.5.2.7]
MUN76_10755: sugar ABC transporter ATP-binding protein [K10441; EC 7.5.2.7]
MUN76_11885: sugar ABC transporter ATP-binding protein [K10441; EC 7.5.2.7]
MUN76_13955: sugar ABC transporter ATP-binding protein [K10441; EC 7.5.2.7]
rhaS (MUN76_00250): rhamnose ABC transporter substrate-binding protein [K10559]
MUN76_00240: ABC transporter permease [K10560]
MUN76_00245: ABC transporter permease [K10561]
MUN76_00235: sugar ABC transporter ATP-binding protein [K10562; EC 7.5.2.-]
MUN76_10515: sugar ABC transporter ATP-binding protein [K10562; EC 7.5.2.-]
MUN76_13280: phosphate ABC transporter substrate-binding protein PstS [K02040]
pstC (MUN76_13275): phosphate ABC transporter permease subunit PstC [K02037]
pstA (MUN76_13270): phosphate ABC transporter permease PstA [K02038]
pstB (MUN76_13265): phosphate ABC transporter ATP-binding protein PstB [K02036; EC 7.3.2.1]
phnD (MUN76_10640): phosphate/phosphite/phosphonate ABC transporter substrate-binding protein [K02044]
phnE (MUN76_10630): phosphonate ABC transporter, permease protein PhnE [K02042]
MUN76_10635: phosphonate ABC transporter ATP-binding protein [K02041; EC 7.3.2.2]
MUN76_06580: glutamate ABC transporter substrate-binding protein [K10005]
MUN76_06575: amino acid ABC transporter permease [K10006]
MUN76_06570: amino acid ABC transporter permease [K10007]
MUN76_06585: amino acid ABC transporter ATP-binding protein [K10008; EC 7.4.2.1]
MUN76_07595: amino acid ABC transporter permease [K10009]
MUN76_01855: ABC transporter substrate-binding protein [K01999]
MUN76_04510: ABC transporter substrate-binding protein [K01999]
MUN76_06395: ABC transporter substrate-binding protein [K01999]
MUN76_12325: branched-chain amino acid ABC transporter substrate-binding protein [K01999]
MUN76_13500: ABC transporter substrate-binding protein [K01999]
MUN76_14265: branched-chain amino acid ABC transporter substrate-binding protein [K01999]
MUN76_01875: branched-chain amino acid ABC transporter permease [K01997]
MUN76_04515: branched-chain amino acid ABC transporter permease [K01997]
MUN76_06375: branched-chain amino acid ABC transporter permease [K01997]
MUN76_12345: branched-chain amino acid ABC transporter permease [K01997]
MUN76_13485: branched-chain amino acid ABC transporter permease [K01997]
MUN76_14280: branched-chain amino acid ABC transporter permease [K01997]
MUN76_01870: branched-chain amino acid ABC transporter permease [K01998]
MUN76_04520: ATP-binding cassette domain-containing protein [K01995, K01998]
MUN76_06370: branched-chain amino acid ABC transporter permease [K01998]
MUN76_12330: branched-chain amino acid ABC transporter permease [K01998]
MUN76_13480: branched-chain amino acid ABC transporter permease [K01998]
MUN76_14285: branched-chain amino acid ABC transporter permease [K01998]
MUN76_01865: ABC transporter ATP-binding protein [K01995]
MUN76_06385: ABC transporter ATP-binding protein [K01995]
MUN76_12335: ABC transporter ATP-binding protein [K01995]
MUN76_13495: ATP-binding cassette domain-containing protein [K01995]
MUN76_14270: ABC transporter ATP-binding protein [K01995]
MUN76_01860: ABC transporter ATP-binding protein [K01996]
MUN76_04525: ATP-binding cassette domain-containing protein [K01996]
MUN76_06380: ABC transporter ATP-binding protein [K01996]
MUN76_12340: ABC transporter ATP-binding protein [K01996]
MUN76_13490: ATP-binding cassette domain-containing protein [K01996]
MUN76_14275: ABC transporter ATP-binding protein [K01996]
MUN76_02530: MetQ/NlpA family ABC transporter substrate-binding protein [K02073]
MUN76_02540: ABC transporter permease [K02072]
MUN76_02535: methionine ABC transporter ATP-binding protein [K02071]
MUN76_14100: ABC transporter substrate-binding protein [K15580]
MUN76_14105: ABC transporter permease [K15581]
MUN76_14110: ABC transporter permease [K15582]
MUN76_07090: ATP-binding cassette domain-containing protein [K10823, K15583]
MUN76_07525: ABC transporter ATP-binding protein [K15583]
MUN76_10820: ABC transporter ATP-binding protein [K10823, K15583]
MUN76_14115: ABC transporter ATP-binding protein [K10823, K15583]
MUN76_07520: ABC transporter ATP-binding protein [K10823]
MUN76_09015: ABC transporter ATP-binding protein [K10823]
MUN76_10445: dipeptide ABC transporter ATP-binding protein [K10823]
MUN76_11180: ATP-binding cassette domain-containing protein [K10823]
MUN76_10430: ABC transporter permease [K13890]
MUN76_02275: iron-siderophore ABC transporter substrate-binding protein [K25286]
MUN76_05685: ABC transporter substrate-binding protein [K25286]
MUN76_02280: iron ABC transporter permease [K23186]
MUN76_05680: iron chelate uptake ABC transporter family permease subunit [K23186]
MUN76_02285: iron chelate uptake ABC transporter family permease subunit [K23187]
MUN76_05675: iron chelate uptake ABC transporter family permease subunit [K23187]
MUN76_11090: metal ABC transporter substrate-binding protein [K11707]
MUN76_11100: metal ABC transporter permease [K11708]
MUN76_11105: metal ABC transporter permease [K11709]
MUN76_09345: ABC transporter ATP-binding protein [K11710; EC 7.2.2.5]
MUN76_11095: metal ABC transporter ATP-binding protein [K11710; EC 7.2.2.5]
MUN76_11305: biotin transporter BioY [K03523]
MUN76_11295: energy-coupling factor transporter transmembrane protein EcfT [K16783]
MUN76_11300: energy-coupling factor ABC transporter ATP-binding protein [K16784; EC 7.6.2.-]
MUN76_12845: ABC transporter permease [K09690]
MUN76_12840: ATP-binding cassette domain-containing protein [K09691; EC 7.5.2.14]
ftsX (MUN76_00220): permease-like cell division protein FtsX [K09811]
ftsE (MUN76_00215): cell division ATP-binding protein FtsE [K09812]
MUN76_07045: ABC transporter ATP-binding protein/permease [K18887]
MUN76_07040: ABC transporter ATP-binding protein/permease [K18888]
cydC (MUN76_01955): thiol reductant ABC exporter subunit CydC [K16012]
cydD (MUN76_01950): thiol reductant ABC exporter subunit CydD [K16013]
MUN76_05710: ATP-binding cassette domain-containing protein [K18230]
MUN76_13400: ATP-binding cassette domain-containing protein [K18230]

Compounds on the reference map, across all species:
Orthophosphate; L-Glutamate; D-Glucose; Heme; Manganese; Glycine; Zinc cation; L-Alanine; L-Lysine; L-Aspartate; Glutathione; Sulfate; L-Arginine; L-Glutamine; L-Serine; Copper; L-Ornithine; L-Phenylalanine; Urea; Nitrite; Sucrose; sn-Glycerol 3-phosphate; D-Fructose; Oligopeptide; Dipeptide; Choline; Glycerol; Biotin; D-Ribose; L-Leucine; Putrescine; L-Histidine; myo-Inositol; N-Acetyl-D-glucosamine; L-Proline; L-Amino acid; D-Mannose; Cobalt ion; D-Xylose; L-Valine; Cellobiose; L-Threonine; Maltose; Adenosine; Lactose; Nitrate; Taurine; Riboflavin; L-Arabinose; HCO3-; Nickel; Inosine; Uridine; Spermidine; Thiosulfate; Deoxyguanosine; D-Galacturonate; Lipopolysaccharide; Thiamine; Xylitol; Guanosine; Mannitol; L-Isoleucine; 5-Aminolevulinate; Pectate; Cytidine; Carnitine; L-Cystine; Raffinose; Erythritol; Deoxyuridine; Deoxyadenosine; Betaine; D-Sorbitol; D-Methionine; Phospholipid; Deoxycytidine; Choline sulfate; Cyclomaltodextrin; alpha,alpha-Trehalose; Orthophosphoric monoester; Hydroxyproline; Inositol 1-phosphate; 4-Trimethylammoniobutanoate; 4-Amino-5-hydroxymethyl-2-methylpyrimidine; Sodium cation; Cyanate; D-Allose; Phthalate; Xylobiose; Bacitracin; Chitobiose; Nopaline; D-Rhamnose; Xanthosine; Lipoprotein; Maltotriose; Maltodextrin; Oleandomycin; Isomaltotriose; Digalacturonate; 2-Aminoethylphosphonate; Galactose oligosaccharide; Methyl beta-D-galactoside; (E)-4-(Trimethylammonio)but-2-enoate; Octopine; Ciprofloxacin; Melibiose; Deoxyinosine; Vitamin B12; Fe(III)hydroxamate; Fe(III)dicitrate; Fe-enterobactin; Molybdate; Norfloxacin; Capsular polysaccharide; Lipo-oligosaccharide; Teichoic acid; Hemine; Sparfloxacin; Moxifloxacin; Polymyxin B; Colistin sulfate; Fe2+; Fe3+; Alkanesulfonate; Coelichelin; AI-2; Mannopine; Nickel(2+); N-Formyl-4-amino-5-aminomethyl-2-methylpyrimidine; alpha-1,5-L-Arabinobiose; alpha-1,5-L-Arabinotriose; alpha-1,5-L-Arabinotetraose; Aldotetraouronic acid; Tungstate; D-Galactofuranose; S-Methyl-L-cysteine; Maltotetraose

This pathway is ABC transporters - Leucobacter rhizosphaerae.
KEGG pathway lrp02010
Class: Environmental Information Processing > Membrane transport

The ATP-binding cassette (ABC) transporters form one of the largest known protein families, and are widespread in bacteria, archaea, and eukaryotes. They couple ATP hydrolysis to active transport of a wide variety of substrates such as ions, sugars, lipids, sterols, peptides, proteins, and drugs. The structure of a prokaryotic ABC transporter usually consists of three components; typically two integral membrane proteins each having six transmembrane segments, two peripheral proteins that bind and hydrolyze ATP, and a periplasmic (or lipoprotein) substrate-binding protein. Many of the genes for the three components form operons as in fact observed in many bacterial and archaeal genomes. On the other hand, in a typical eukaryotic ABC transporter, the membrane spanning protein and the ATP-binding protein are fused, forming a multi-domain protein with the membrane-spanning domain (MSD) and the nucleotide-binding domain (NBD).
